# augustus_masked-scaffold01570-abinit-gene-0.12 targets (part 3 of 6)

Organism: Castanea mollissima
Source: PlantRegMap

Genes with the motif in their promoter, continued:
maker-scaffold00152-snap-gene-0.23, g75486, augustus_masked-scaffold07974-abinit-gene-0.0, augustus_masked-scaffold00676-abinit-gene-0.11, g30537, g37563, maker-scaffold01681-augustus-gene-0.18, g78314, g75252, g66795, maker-scaffold02154-augustus-gene-0.21, g58256, g58558, g37830, g27054, g28535, g68462, g23346, g6763, maker-scaffold18710-snap-gene-0.8, g74803, g13985, augustus_masked-scaffold06427-abinit-gene-0.5, maker-scaffold12336-augustus-gene-0.8, g30614,
maker-scaffold06360-augustus-gene-0.17, maker-scaffold14811-augustus-gene-0.4, maker-scaffold06051-augustus-gene-0.14, maker-scaffold02123-augustus-gene-0.28, g57917, g28429, g77660, g35026, maker-scaffold04459-snap-gene-0.25, g28417, maker-scaffold00079-augustus-gene-0.30, snap_masked-scaffold14628-abinit-gene-0.12, g61045, augustus_masked-scaffold00704-abinit-gene-0.0, maker-scaffold06550-augustus-gene-0.13, g68134, g77549, maker-scaffold05224-augustus-gene-0.17, g29183, augustus_masked-scaffold05048-abinit-gene-0.0, g16713, maker-scaffold01330-snap-gene-0.39, augustus_masked-scaffold01594-abinit-gene-0.2, g12056, g22430,
maker-scaffold00657-snap-gene-0.38, maker-scaffold10004-snap-gene-0.13, g57541, g1044, snap_masked-scaffold35392-abinit-gene-0.2, maker-scaffold02503-snap-gene-0.15, augustus_masked-scaffold05143-abinit-gene-0.2, g56293, g46085, g33564, maker-scaffold04373-snap-gene-0.15, g67433, g78063, g75635, g21311, g71748, g2062, g63596, augustus_masked-scaffold02588-abinit-gene-0.3, maker-scaffold05288-snap-gene-0.27, g55390, g54445, maker-scaffold00306-augustus-gene-0.16, g13564, g9872,
g50736, g31627, augustus_masked-scaffold04197-abinit-gene-0.5, maker-scaffold10840-augustus-gene-0.8, augustus_masked-scaffold00737-abinit-gene-0.14, augustus_masked-scaffold05412-abinit-gene-0.5, g71062, g43722, maker-scaffold09409-augustus-gene-0.6, maker-scaffold01943-augustus-gene-0.30, g69475, maker-scaffold02268-snap-gene-0.23, maker-scaffold02436-augustus-gene-0.22, g46688, snap_masked-scaffold02427-abinit-gene-0.19, g29871, g67587, g33809, augustus_masked-scaffold20702-abinit-gene-0.0, g75141, g65972, g63399, g49154, g57438, g42677,
maker-scaffold04504-augustus-gene-0.14, augustus_masked-scaffold04426-abinit-gene-0.6, augustus_masked-scaffold08962-abinit-gene-0.1, g40523, maker-scaffold00745-augustus-gene-0.38, maker-scaffold28088-augustus-gene-0.9, g63865, g24208, g46308, g68576, g7486, g80070, g72958, augustus_masked-scaffold09661-abinit-gene-0.1, maker-scaffold06108-augustus-gene-0.11, g25238, g66898, g25024, g19644, g20669, augustus_masked-scaffold07419-abinit-gene-0.3, maker-scaffold01178-augustus-gene-0.36, g25209, g30387, g71821,
g5217, maker-scaffold02012-snap-gene-0.13, augustus_masked-scaffold04242-abinit-gene-0.0, snap_masked-scaffold02245-abinit-gene-0.20, g58756, g21897, g35622, g48324, g9279, augustus_masked-scaffold01902-abinit-gene-0.5, g17335, maker-scaffold06544-augustus-gene-0.15, g19896, g28069, g44350, maker-scaffold00802-snap-gene-0.46, g2896, g3940, augustus_masked-scaffold10037-abinit-gene-0.0, maker-scaffold01418-augustus-gene-0.31, g51645, g62006, g71779, augustus_masked-scaffold00606-abinit-gene-0.19, g64559,
maker-scaffold00483-augustus-gene-0.30, augustus_masked-scaffold00019-abinit-gene-0.5, g4516, g20167, g76078, g70917, augustus_masked-scaffold26478-abinit-gene-0.2, augustus_masked-scaffold08689-abinit-gene-0.0, g7033, g52653, g30354, augustus_masked-scaffold05398-abinit-gene-0.4, g5003, maker-scaffold04140-augustus-gene-0.21, g19416, g9243, snap_masked-scaffold02721-abinit-gene-0.24, g4270, maker-scaffold00472-augustus-gene-0.27, g24964, g41221, g14338, augustus_masked-scaffold03999-abinit-gene-0.1, maker-scaffold03831-snap-gene-0.19, g61839,
g58778, g43302, g15106, g9136, maker-scaffold02316-augustus-gene-0.28, g14142, g37339, g41348, maker-scaffold19179-snap-gene-0.5, maker-scaffold07045-augustus-gene-0.10, g64515, maker-scaffold08947-snap-gene-0.12, g79280, maker-scaffold03012-snap-gene-0.26, g7153, g21781, g14799, g76791, maker-scaffold08386-augustus-gene-0.7, g14282, g51266, g77377, g23225, snap_masked-scaffold03377-abinit-gene-0.17, snap_masked-scaffold39397-abinit-gene-0.2,
maker-scaffold00136-snap-gene-1.34, g46926, g11809, snap_masked-scaffold04789-abinit-gene-0.7, g25751, g61573, g59184, snap_masked-scaffold00359-abinit-gene-0.17, g19542, snap_masked-scaffold36678-abinit-gene-0.4, maker-scaffold00240-augustus-gene-1.25, maker-scaffold00798-augustus-gene-0.46, g77235, maker-scaffold00306-augustus-gene-1.14, g51716, g33788, g34396, g47972, maker-scaffold00491-augustus-gene-1.12, snap_masked-scaffold31061-abinit-gene-0.2, g20213, g73782, g46722, maker-scaffold22198-snap-gene-0.3, augustus_masked-scaffold00508-abinit-gene-0.2,
augustus_masked-scaffold08772-abinit-gene-0.1, maker-scaffold02056-augustus-gene-0.28, g7204, g4444, g19413, maker-scaffold08947-augustus-gene-0.8, g33188, g40844, g19838, g13486, g69466, g16018, maker-scaffold02529-snap-gene-0.28, augustus_masked-scaffold01325-abinit-gene-0.1, snap_masked-scaffold01780-abinit-gene-0.13, g54429, maker-scaffold02368-snap-gene-0.29, g28146, g62780, augustus_masked-scaffold01349-abinit-gene-0.6, maker-scaffold09858-snap-gene-0.17, g26230, maker-scaffold02326-augustus-gene-0.18, g52217, g55601,
augustus_masked-scaffold19384-abinit-gene-0.0, maker-scaffold00386-snap-gene-0.25, augustus_masked-scaffold04346-abinit-gene-0.9, g30950, g73974, g43245, maker-scaffold04441-snap-gene-0.17, g7073, maker-scaffold01062-snap-gene-0.41, snap_masked-scaffold33033-abinit-gene-0.2, augustus_masked-scaffold06132-abinit-gene-0.0, g10603, maker-scaffold15608-snap-gene-0.8, g22212, maker-scaffold00361-snap-gene-0.22, maker-scaffold03936-augustus-gene-0.15, g46838, g79680, maker-scaffold12770-snap-gene-0.7, g61227, g79844, maker-scaffold02599-snap-gene-0.29, g55173, maker-scaffold17397-snap-gene-0.7, g25694,
maker-scaffold02650-augustus-gene-0.19, g76798, maker-scaffold01795-snap-gene-0.38, g17767, g16892, augustus_masked-scaffold04783-abinit-gene-0.3, maker-scaffold00324-snap-gene-0.45, g76329, augustus_masked-scaffold05415-abinit-gene-0.2, augustus_masked-scaffold13160-abinit-gene-0.0, g41891, maker-scaffold03113-augustus-gene-0.13, augustus_masked-scaffold16329-abinit-gene-0.0, maker-scaffold01689-snap-gene-0.37, g59142, augustus_masked-scaffold00539-abinit-gene-1.5, g32983, augustus_masked-scaffold01009-abinit-gene-0.17, g25585, maker-scaffold03579-snap-gene-0.20, g77115, g40402, g57116, g15979, g23067,
g22805, g50900, g37312, g39036, g79196, maker-scaffold05361-augustus-gene-0.16, maker-scaffold01338-snap-gene-0.45, g36250, g41314, maker-scaffold03541-augustus-gene-0.16, g71766, augustus_masked-scaffold01501-abinit-gene-0.5, maker-scaffold00741-snap-gene-0.41, g78029, g21707, maker-scaffold00938-augustus-gene-0.32, maker-scaffold01440-augustus-gene-0.31, g30359, g53006, augustus_masked-scaffold00771-abinit-gene-0.3, g71531, g28317, maker-scaffold04794-augustus-gene-0.11, augustus_masked-scaffold16775-abinit-gene-0.0, g5646,
g30223, maker-scaffold08276-snap-gene-0.20, g74595, maker-scaffold15976-augustus-gene-0.4, g20388, snap_masked-scaffold00305-abinit-gene-1.12, g76853, maker-scaffold00196-augustus-gene-1.25, g42320, g20359, g22888, g22740, g62503, augustus_masked-scaffold41151-abinit-gene-0.0, g73664, g80204, maker-scaffold01463-snap-gene-0.37, g50848, augustus_masked-scaffold09573-abinit-gene-0.1, maker-scaffold08828-snap-gene-0.8, g21961, g58164, g1781, g80316, augustus_masked-scaffold02965-abinit-gene-0.4,
g12965, g32413, g57061, maker-scaffold02727-snap-gene-0.22, g19752, maker-scaffold00094-snap-gene-1.49, g60013, g30121, maker-scaffold05144-augustus-gene-0.10, g60184, maker-scaffold15525-augustus-gene-0.5, maker-scaffold00902-snap-gene-0.52, g73871, maker-scaffold00363-augustus-gene-1.10, maker-scaffold05013-augustus-gene-0.7, maker-scaffold07993-snap-gene-0.12, g7816, g13642, g2145, maker-scaffold12206-augustus-gene-0.5, maker-scaffold00051-snap-gene-1.46, g26452, maker-scaffold02845-snap-gene-0.36, g56515, augustus_masked-scaffold10463-abinit-gene-0.0,
maker-scaffold09553-snap-gene-0.8, g55070, snap_masked-scaffold16167-abinit-gene-0.6, maker-scaffold00019-snap-gene-2.16, g2680, g37320, g76758, augustus_masked-scaffold17301-abinit-gene-0.1, augustus_masked-scaffold07060-abinit-gene-0.5, maker-scaffold00232-snap-gene-0.46, augustus_masked-scaffold09285-abinit-gene-0.2, g31208, g23964, g74838, g42680, maker-scaffold19255-snap-gene-0.5, g29135, maker-scaffold00299-augustus-gene-0.34, augustus_masked-scaffold13287-abinit-gene-0.1, maker-scaffold01190-snap-gene-0.35, g66669, maker-scaffold28201-snap-gene-0.4, maker-scaffold37132-augustus-gene-0.2, maker-scaffold00176-snap-gene-1.27, augustus_masked-scaffold02907-abinit-gene-0.9,
g58102, augustus_masked-scaffold00971-abinit-gene-0.7, maker-scaffold00935-snap-gene-0.30, g13155, augustus_masked-scaffold15027-abinit-gene-0.0, g49930, g69053, augustus_masked-scaffold09858-abinit-gene-0.1, maker-scaffold19146-snap-gene-0.3, augustus_masked-scaffold10953-abinit-gene-0.0, g68386, augustus_masked-scaffold14621-abinit-gene-0.2, augustus_masked-scaffold13929-abinit-gene-0.0, maker-scaffold10821-augustus-gene-0.7, g72525, g45607, maker-scaffold03873-augustus-gene-0.22, maker-scaffold13648-snap-gene-0.7, snap_masked-scaffold00136-abinit-gene-1.25, maker-scaffold04535-augustus-gene-0.16, g32601, g18910, maker-scaffold15109-augustus-gene-0.7, g20523, g9891,
maker-scaffold05864-augustus-gene-0.20, g11493, maker-scaffold02535-snap-gene-0.25, maker-scaffold02162-snap-gene-0.25, augustus_masked-scaffold02569-abinit-gene-0.0, g28436, snap_masked-scaffold37786-abinit-gene-0.1, g37472, g114, maker-scaffold20641-snap-gene-0.6, augustus_masked-scaffold03983-abinit-gene-0.6, maker-scaffold01345-snap-gene-0.43, g39966, snap_masked-scaffold03169-abinit-gene-0.20, g77211, g28378, g33478, g17469, g48092, g34565, g73845, g77436, augustus_masked-scaffold05722-abinit-gene-0.0, g55448, g23470,
g53162, maker-scaffold10100-snap-gene-0.18, g75297, g62294, maker-scaffold00032-snap-gene-1.47, g41229, augustus_masked-scaffold06478-abinit-gene-0.7, maker-scaffold04588-augustus-gene-0.18, g41117, g71968, g37910, g9461, maker-scaffold05228-augustus-gene-0.14, augustus_masked-scaffold10057-abinit-gene-0.3, g34210, snap_masked-scaffold01464-abinit-gene-0.15, g69918, snap_masked-scaffold03308-abinit-gene-0.21, maker-scaffold17662-augustus-gene-0.3, g76498, maker-scaffold02228-snap-gene-0.40, g29611, g46579, maker-scaffold25617-snap-gene-0.4, g31758,
maker-scaffold01606-augustus-gene-0.25, g25934, snap_masked-scaffold09599-abinit-gene-0.14, g67985, augustus_masked-scaffold00095-abinit-gene-1.7, maker-scaffold11347-augustus-gene-0.10, g15227, maker-scaffold04375-snap-gene-0.19, g77984, g33203, augustus_masked-scaffold19636-abinit-gene-0.0, g43480, g778, g73239, g30731, maker-scaffold04551-augustus-gene-0.14, g9306, g37004, g66501, g35914, g10141, g61521, g57878, maker-scaffold03042-augustus-gene-0.20, g80185,
maker-scaffold03368-augustus-gene-0.14, g78887, maker-scaffold04528-snap-gene-0.14, g62591, maker-scaffold01056-snap-gene-0.39, augustus_masked-scaffold03308-abinit-gene-0.1, maker-scaffold15196-augustus-gene-0.9, augustus_masked-scaffold00464-abinit-gene-1.1, g79859, maker-scaffold02501-augustus-gene-0.34, g30514, g18992, g48260, augustus_masked-scaffold04108-abinit-gene-0.6, g13448, g22341, g78691, g59525, maker-scaffold02634-augustus-gene-0.20, augustus_masked-scaffold14510-abinit-gene-0.1, maker-scaffold03171-augustus-gene-0.22, maker-scaffold14789-snap-gene-0.10, augustus_masked-scaffold00930-abinit-gene-0.12, augustus_masked-scaffold22768-abinit-gene-0.0, g15244,
g56253, maker-scaffold03324-augustus-gene-0.18, augustus_masked-scaffold00406-abinit-gene-0.13, maker-scaffold01368-snap-gene-0.32, g20970, g71503, g74571, g17365, g47282, maker-scaffold02583-augustus-gene-0.30, g77741, g23755, augustus_masked-scaffold00457-abinit-gene-1.3, augustus_masked-scaffold18350-abinit-gene-0.1, maker-scaffold19167-snap-gene-0.4, maker-scaffold05500-snap-gene-0.16, maker-scaffold06192-snap-gene-0.11, g2629, augustus_masked-scaffold01955-abinit-gene-0.6, g36612, g49790, augustus_masked-scaffold05207-abinit-gene-0.0, g3322, g30675, g3336,
augustus_masked-scaffold00018-abinit-gene-1.16, g77629, snap_masked-scaffold01457-abinit-gene-0.23, g37982, augustus_masked-scaffold00549-abinit-gene-0.2, maker-scaffold00432-snap-gene-0.37, maker-scaffold05657-snap-gene-0.13, g75437, g77283, maker-scaffold16957-augustus-gene-0.4, augustus_masked-scaffold21075-abinit-gene-0.0, g73084, g74459, g58865, g46853, maker-scaffold04113-augustus-gene-0.9, g53859, snap_masked-scaffold00564-abinit-gene-0.19, maker-scaffold00583-augustus-gene-0.31, snap_masked-scaffold40299-abinit-gene-0.2, augustus_masked-scaffold41024-abinit-gene-0.1, maker-scaffold07155-snap-gene-0.14, maker-scaffold00970-augustus-gene-0.41, g39457, g53625,
g77516, g59797, g71545, g66004, maker-scaffold23053-snap-gene-0.3, maker-scaffold02497-augustus-gene-0.29, augustus_masked-scaffold36036-abinit-gene-0.0, g44434, g61973, g45119, g26203, g67873, g15441, g66327, g35219, snap_masked-scaffold04275-abinit-gene-0.5, augustus_masked-scaffold25777-abinit-gene-0.0, g53629, g25847, augustus_masked-scaffold07642-abinit-gene-0.2, g30803, g70238, g79800, g19138, g54018,
augustus_masked-scaffold06766-abinit-gene-0.1, g40929, g43884, g15030, g3964, g30157, g5139, g41405, g54383, maker-scaffold01079-snap-gene-0.44, augustus_masked-scaffold06564-abinit-gene-0.0, augustus_masked-scaffold00562-abinit-gene-0.2, g52591, g52646, maker-scaffold01205-augustus-gene-0.25, maker-scaffold03876-augustus-gene-0.22, g20841, g7507, augustus_masked-scaffold04503-abinit-gene-0.0, g59318, snap_masked-scaffold00164-abinit-gene-1.30, maker-scaffold01094-snap-gene-0.36, maker-scaffold07945-snap-gene-0.13, maker-scaffold15916-snap-gene-0.5, augustus_masked-scaffold35187-abinit-gene-0.1,
g19373, g22905, g30279, maker-scaffold00028-snap-gene-1.55, maker-scaffold26144-snap-gene-0.2, augustus_masked-scaffold00332-abinit-gene-0.9, g38198, g18323, g42481, g53544, g28095, snap_masked-scaffold14395-abinit-gene-0.3, snap_masked-scaffold36972-abinit-gene-0.1, g77164, snap_masked-scaffold15802-abinit-gene-0.2, maker-scaffold03029-augustus-gene-0.33, maker-scaffold10801-snap-gene-0.8, g18420, g28491, augustus_masked-scaffold26934-abinit-gene-0.0, augustus_masked-scaffold02587-abinit-gene-0.1, g46078, g7309, g63473, maker-scaffold11497-augustus-gene-0.7,
g49699, maker-scaffold07358-augustus-gene-0.16, g63402, g66728, maker-scaffold00473-snap-gene-0.31, maker-scaffold00348-augustus-gene-0.36, snap_masked-scaffold01614-abinit-gene-0.20, g15690, augustus_masked-scaffold03362-abinit-gene-0.2, g14760, g37848, g52457, augustus_masked-scaffold03087-abinit-gene-0.3, augustus_masked-scaffold02336-abinit-gene-0.13, g58396, g74880, g421, g809, g61653, g27883, maker-scaffold27953-augustus-gene-0.2, snap_masked-scaffold02422-abinit-gene-0.18, g17791, g19810, g64453,
g1452, g51344, g18922, g62157, maker-scaffold06396-snap-gene-0.13, maker-scaffold13879-snap-gene-0.5, g77515, g25451, maker-scaffold05785-augustus-gene-0.10, maker-scaffold01206-snap-gene-0.26, g13598, g14071, g47177, g59906, g32827, maker-scaffold05305-snap-gene-0.20, snap_masked-scaffold02546-abinit-gene-0.14, g26830, g64695, g39110, maker-scaffold05124-snap-gene-0.8, g8888, maker-scaffold03237-snap-gene-0.12, maker-scaffold12382-augustus-gene-0.4, g16035,
maker-scaffold00681-snap-gene-0.21, maker-scaffold05767-snap-gene-0.23, g65613, g51097, maker-scaffold08779-snap-gene-0.12, g48250, g27743, g46231, g20646, g50512, g42315, g55076, maker-scaffold02509-snap-gene-0.22, augustus_masked-scaffold00121-abinit-gene-1.0, maker-scaffold07326-augustus-gene-0.11, g44660, g14721, g49937, maker-scaffold00082-snap-gene-0.37, g5104, snap_masked-scaffold00198-abinit-gene-0.18, g78371, g19139, g60407, maker-scaffold04266-augustus-gene-0.11,
snap_masked-scaffold29875-abinit-gene-0.5, g5171, g39841, maker-scaffold21347-snap-gene-0.4, snap_masked-scaffold01064-abinit-gene-0.16, maker-scaffold00017-snap-gene-1.65, augustus_masked-scaffold00871-abinit-gene-0.11, maker-scaffold09862-snap-gene-0.8, g64552, snap_masked-scaffold02216-abinit-gene-0.14, maker-scaffold10619-snap-gene-0.13, g80305, maker-scaffold02857-snap-gene-0.23, maker-scaffold00391-augustus-gene-1.20, g39205, maker-scaffold02648-snap-gene-0.13, g21526, maker-scaffold00239-snap-gene-0.45, maker-scaffold03471-augustus-gene-0.17, g75097, g74963, augustus_masked-scaffold00732-abinit-gene-0.7, g47803, g15408, g20159,
maker-scaffold00706-snap-gene-0.39, augustus_masked-scaffold13654-abinit-gene-0.0, g54347, g71021, maker-scaffold10184-snap-gene-0.10, maker-scaffold09432-augustus-gene-0.9, g38867, g34817, g79633, g76266, g52829, g5930, augustus_masked-scaffold00678-abinit-gene-0.6, g24651, snap_masked-scaffold03255-abinit-gene-0.9, maker-scaffold00772-augustus-gene-0.58, g5647, maker-scaffold19465-snap-gene-0.2, maker-scaffold04746-snap-gene-0.22, maker-scaffold07040-augustus-gene-0.11, g37319, g62436, maker-scaffold06887-snap-gene-0.12, maker-scaffold04668-snap-gene-0.22, augustus_masked-scaffold23466-abinit-gene-0.0,
g68087, g67925, augustus_masked-scaffold00570-abinit-gene-0.0, maker-scaffold11644-snap-gene-0.8, maker-scaffold03661-augustus-gene-0.24, g55175, snap_masked-scaffold23433-abinit-gene-0.3, augustus_masked-scaffold05823-abinit-gene-0.0, snap_masked-scaffold08952-abinit-gene-0.5, maker-scaffold10543-augustus-gene-0.9, maker-scaffold03389-snap-gene-0.30, g69163, augustus_masked-scaffold02893-abinit-gene-0.14, maker-scaffold11501-snap-gene-0.16, g57996, g46274, maker-scaffold02245-snap-gene-0.29, snap_masked-scaffold04563-abinit-gene-0.3, g56619, g40106, maker-scaffold24368-snap-gene-0.1, g78541, g22141, g77274, g779,
augustus_masked-scaffold19228-abinit-gene-0.0, g75425, maker-scaffold02940-augustus-gene-0.17, maker-scaffold01669-snap-gene-0.32, g64252, maker-scaffold10910-augustus-gene-0.4, g23589, g43345, augustus_masked-scaffold01223-abinit-gene-0.2, g27476, g31613, g53185, maker-scaffold06422-snap-gene-0.6, g8275, g67751, g39390, maker-scaffold02428-augustus-gene-0.21, maker-scaffold00371-snap-gene-0.30, g13814, snap_masked-scaffold10843-abinit-gene-0.5, g65282, snap_masked-scaffold36678-abinit-gene-0.2, g69677, maker-scaffold02642-snap-gene-0.29, augustus_masked-scaffold00752-abinit-gene-0.8,
augustus_masked-scaffold35559-abinit-gene-0.2, snap_masked-scaffold00711-abinit-gene-0.25, g65322, snap_masked-scaffold02359-abinit-gene-0.19, g12529, maker-scaffold15539-snap-gene-0.10, g6154, g61620, g17872, maker-scaffold10003-augustus-gene-0.13, g52550, g40396, g42013, g77472, g76208, g32145, augustus_masked-scaffold25771-abinit-gene-0.0, maker-scaffold00181-augustus-gene-0.32, g13529, g5141, maker-scaffold00361-augustus-gene-0.20, maker-scaffold01325-augustus-gene-0.31, g25345, g71442, maker-scaffold04839-augustus-gene-0.14,
g37243, snap_masked-scaffold18818-abinit-gene-0.3, g78414, maker-scaffold02308-augustus-gene-0.26, g31161, g77076, g5459, snap_masked-scaffold07088-abinit-gene-0.13, augustus_masked-scaffold00019-abinit-gene-1.8, maker-scaffold03113-snap-gene-0.23, g28330, g53243, augustus_masked-scaffold07152-abinit-gene-0.3, maker-scaffold04025-snap-gene-0.30, maker-scaffold01418-snap-gene-0.34, g64534, g1097, g39044, maker-scaffold02055-snap-gene-0.23, augustus_masked-scaffold00694-abinit-gene-0.9, maker-scaffold21473-snap-gene-0.4, maker-scaffold04269-augustus-gene-0.23, g3406, maker-scaffold08240-augustus-gene-0.10, augustus_masked-scaffold26754-abinit-gene-0.0,
maker-scaffold01727-augustus-gene-0.32, g53422, g1822, g37564, maker-scaffold00058-snap-gene-1.33, augustus_masked-scaffold01312-abinit-gene-0.11, g67645, g53924, g29151, g42298, g59790, g9877, maker-scaffold02350-augustus-gene-0.22, g57547, g78387, g61782, g72837, maker-scaffold14381-snap-gene-0.9, g61704, g17002, g48657, augustus_masked-scaffold06225-abinit-gene-0.4, g78266, g5805, g75256,
g59273, snap_masked-scaffold12706-abinit-gene-0.4, g16742, g15783, g74949, g626, maker-scaffold01269-snap-gene-0.46, g55102, g38115, maker-scaffold06186-snap-gene-0.18, g14973, g15480, g4001, g78366, maker-scaffold07559-snap-gene-0.17, g44365, g60743, maker-scaffold08216-augustus-gene-0.7, g80203, g44707, maker-scaffold02256-snap-gene-0.33, maker-scaffold00303-augustus-gene-0.44, maker-scaffold00237-snap-gene-0.41, maker-scaffold01507-augustus-gene-0.27, g76095,
g27869, g32953, g27672, g2400, g47262, g3726, g26495, maker-scaffold00050-augustus-gene-1.58, maker-scaffold05445-snap-gene-0.20, g30344, maker-scaffold02531-augustus-gene-0.21, g68002, g4581, g15132, maker-scaffold16199-augustus-gene-0.6, g77734, g3804, g23484, snap_masked-scaffold38216-abinit-gene-0.2, maker-scaffold01053-augustus-gene-0.28, augustus_masked-scaffold06962-abinit-gene-0.0, maker-scaffold00267-snap-gene-1.13, g59247, maker-scaffold10196-augustus-gene-0.14, snap_masked-scaffold07752-abinit-gene-0.6,
augustus_masked-scaffold05189-abinit-gene-0.1, maker-scaffold04452-augustus-gene-0.9, g60997, maker-scaffold20626-snap-gene-0.4, augustus_masked-scaffold17911-abinit-gene-0.1, g44240, maker-scaffold06515-snap-gene-0.17, snap_masked-scaffold06152-abinit-gene-0.13, augustus_masked-scaffold35392-abinit-gene-0.0, g62235, maker-scaffold10456-augustus-gene-0.12, snap_masked-scaffold08839-abinit-gene-0.3, g58623, maker-scaffold00768-augustus-gene-0.39, augustus_masked-scaffold01193-abinit-gene-0.6, g61720, g79946, g12192, maker-scaffold15629-snap-gene-0.6, augustus_masked-scaffold00134-abinit-gene-1.2, g10584, augustus_masked-scaffold00813-abinit-gene-0.13, augustus_masked-scaffold00604-abinit-gene-0.4, g47755, maker-scaffold30760-snap-gene-0.5,
maker-scaffold11743-snap-gene-0.14, g30640, g18989, maker-scaffold04885-augustus-gene-0.16, maker-scaffold03201-snap-gene-0.26, maker-scaffold00560-snap-gene-0.42, maker-scaffold02601-snap-gene-0.25, g76686, g36092, maker-scaffold11697-augustus-gene-0.5, g10110, g78993, maker-scaffold01791-snap-gene-0.37, g8306, g26533, g73049, maker-scaffold05675-snap-gene-0.14, augustus_masked-scaffold02300-abinit-gene-0.7, augustus_masked-scaffold00551-abinit-gene-0.3, g46328, g78583, g73804, g17213, maker-scaffold02563-augustus-gene-0.14, maker-scaffold05856-augustus-gene-0.13,
g79528, g79199, augustus_masked-scaffold35559-abinit-gene-0.0, g75649, g56896, maker-scaffold16572-snap-gene-0.7, g50362, maker-scaffold00235-augustus-gene-0.27, maker-scaffold06747-snap-gene-0.10, augustus_masked-scaffold04657-abinit-gene-0.1, g15387, maker-scaffold00259-snap-gene-0.40, maker-scaffold12513-augustus-gene-0.6, g52373, g13575, g2572, maker-scaffold02093-augustus-gene-0.38, g39607, g42047, maker-scaffold08580-snap-gene-0.12, maker-scaffold05595-snap-gene-0.14, g18783, maker-scaffold07511-augustus-gene-0.7, g39344, augustus_masked-scaffold02049-abinit-gene-0.8,
maker-scaffold01188-snap-gene-0.36, g80166, g54199, g72402, g57309, g5866, g13993, g394, g79643, maker-scaffold00727-snap-gene-0.47, g79761, g5278, g3597, maker-scaffold03755-augustus-gene-0.21, g77268, snap_masked-scaffold22954-abinit-gene-0.1, maker-scaffold03404-snap-gene-0.34, g69001, g37908, maker-scaffold01937-augustus-gene-0.29, g80142, g78851, augustus_masked-scaffold07334-abinit-gene-0.0, g7547, maker-scaffold08272-snap-gene-0.6
